Alternate Carbon Metabolism in Criblamydia sequanensis CRIB 18
Subsystem of EMBL GEMs Criblamydia sequanensis CRIB 18, a genome-scale metabolic model of Criblamydia sequanensis CRIB 18. It holds 49 reactions and 31 genes.
The model file names no subsystems; reactions are grouped by the subsystem or pathway that their identifiers have in BiGG, VMH, KEGG or MetaCyc, so a group may be only a fragment of its pathway.

- (S)-Propane-1,2-diol [extracellular space] <-> (S)-Propane-1,2-diol [cytosol]. S-Propane-1,2-diol facilitated transport, no gene assigned.
- 5-Dehydro-D-gluconate + H+ + NADPH <-> D-Gluconate + NADP+ in the cytosol. 5-dehydro-D-gluconate reductase (EC 1.1.1.69), encoded by WP_041017221.1.
- D-Ribulose 5-phosphate <-> D-Arabinose 5-phosphate in the cytosol. Arabinose-5-phosphate isomerase (EC 5.3.1.13), encoded by WP_041017960.1.
- Adenosine + H2O -> Adenine + D-Ribose in the cytosol. Adenosine hydrolase (EC 3.2.2.8), encoded by WP_053332044.1.
- ATP + D-Ribose -> ADP + H+ + Alpha-D-Ribose 5-phosphate in the cytosol. Ribokinase (EC 2.7.1.15), encoded by WP_041017390.1 or WP_053331950.1.
- N-Acetyl-D-mannosamine + ATP -> N-Acetyl-D-mannosamine 6-phosphate + ADP + H+ in the cytosol. N-acetyl-D-mannosamine kinase (EC 2.7.1.60), encoded by WP_053331736.1.
- N-Acetyl-D-mannosamine 6-phosphate <-> N-Acetyl-D-glucosamine 6-phosphate in the cytosol. N-acetylmannosamine 6-phosphate epimerase (EC 5.1.3.9), no gene assigned.
- N-Acetyl-D-glucosamine 6-phosphate + H2O -> Acetate + D-Glucosamine 6-phosphate in the cytosol. N-acetylglucosamine-6-phosphate deacetylase (EC 3.5.1.25), encoded by WP_079978071.1.
- D Arabinose <-> D-Ribulose in the cytosol. L-fucose isomerase (EC 5.3.1.3), encoded by WP_041016917.1.
- ATP + Deoxyribose -> 2-Deoxy-D-ribose 5-phosphate + ADP + H+ in the cytosol. Deoxyribokinase (EC 2.7.1.15), encoded by WP_041017390.1 or WP_053331950.1.
- 2-Deoxy-D-ribose 5-phosphate -> Acetaldehyde + Glyceraldehyde 3-phosphate in the cytosol. Deoxyribose-phosphate aldolase (EC 4.1.2.4), encoded by WP_041018427.1.
- ATP + D-Fructose 1-phosphate -> ADP + D-Fructose 1,6-bisphosphate + H+ in the cytosol. Fructose-1-phosphate kinase (EC 2.7.1.56), no gene assigned.
- Glycerol 3-phosphate + NADP+ <-> Dihydroxyacetone phosphate + H+ + NADPH in the cytosol. Glycerol-3-phosphate dehydrogenase (NADP) (EC 1.1.1.94), encoded by WP_041017884.1.
- ATP + D-Galactose <-> ADP + Alpha-D-Galactose 1-phosphate + H+ in the cytosol. Galactokinase (EC 2.7.1.6), no gene assigned.
- 5-Dehydro-D-gluconate + H+ + NADH <-> L-Idonate + NAD+ in the cytosol. L-idonate 5-dehydrogenase (EC 1.1.1.366), no gene assigned.
- Myo-Inositol + NADP+ <-> H+ + NADPH + 2-Inosose in the cytosol. Ketoinositol reductase, no gene assigned.
- H2O + Lactose -> D-Galactose + D-Glucose in the periplasm. B-galactosidase (EC 3.2.1.23), no gene assigned.
- Maltoheptaose -> Maltopentaosyltrehalose in the cytosol. Maltooligosyltrehalose synthase (maltoheptaose), encoded by WP_079978053.1.
- H2O + Maltopentaosyltrehalose -> Maltopentaose + Trehalose in the cytosol. Maltooligosyltrehalose trehalohydrolase (maltopentaosyltrehalose), encoded by WP_041017495.1.
- Maltose + Maltopentaose -> D-Glucose + Maltohexaose in the cytosol. Amylomaltase (maltopentaose) (EC 2.4.1.25), no gene assigned.
- D-Glucose <-> D-Fructose in the cytosol. Xylose isomerase (EC 5.3.1.5), encoded by WP_041016984.1.
- ATP + D-Fructose -> ADP + D-Fructose 6-phosphate + H+ in the cytosol. Hexokinase (D-fructose:ATP) (EC 2.7.1.4), encoded by WP_041017390.1 or WP_053331950.1.
- D-Mannose 6-phosphate <-> D-Fructose 6-phosphate in the cytosol. Mannose-6-phosphate isomerase (EC 5.3.1.8), encoded by WP_041016405.1.
- Maltohexaose -> Maltotetraosyltrehalose in the cytosol. Maltooligosyltrehalose synthase (maltohexaose), encoded by WP_079978053.1.
- H2O + Maltotetraosyltrehalose -> Maltotetraose + Trehalose in the cytosol. Maltooligosyltrehalose trehalohydrolase (maltotetraosyltrehalose), encoded by WP_041017495.1.
- Maltotetraose -> Maltosyltrehalose in the cytosol. Maltooligosyltrehalose synthase (maltotetraose), encoded by WP_079978053.1.
- H2O + Maltosyltrehalose -> Maltose + Trehalose in the cytosol. Maltooligosyltrehalose trehalohydrolase (maltosyltrehalose), encoded by WP_041017495.1.
- Maltose + Maltotriose -> D-Glucose + Maltotetraose in the cytosol. Amylomaltase (maltotriose) (EC 2.4.1.25), no gene assigned.
- Trehalose <-> Maltose in the cytosol. Maltose trehalose isomerase (EC 5.4.99.16), encoded by WP_041016797.1.
- Maltopentaose -> Maltotriosyltrehalose in the cytosol. Maltooligosyltrehalose synthase (maltopentaose), encoded by WP_079978053.1.
- H2O + Maltotriosyltrehalose -> Maltotriose + Trehalose in the cytosol. Maltooligosyltrehalose trehalohydrolase (maltotriosyltrehalose), encoded by WP_041017495.1.
- D-Glucose 1-phosphate <-> D-Glucose 6-phosphate in the cytosol. Phosphoglucomutase (EC 5.4.2.5), encoded by WP_041017635.1.
- D-Glucose 6-phosphate + UDPglucose -> H+ + Alpha,alpha'-Trehalose 6-phosphate + UDP in the cytosol. Alpha,alpha-trehalose-phosphate synthase (UDP-forming) (EC 2.4.1.15), encoded by WP_053332042.1.
- H2O + Alpha,alpha'-Trehalose 6-phosphate -> D-Glucose 6-phosphate + D-Glucose in the cytosol. Trehalose-6-phosphate hydrolase (EC 3.2.1.93), encoded by WP_041016796.1.
- H2O + Alpha,alpha'-Trehalose 6-phosphate -> Phosphate + Trehalose in the cytosol. Trehalose-phosphatase (EC 3.1.3.12), encoded by WP_053331973.1.
- D-Mannose 1-phosphate <-> D-Mannose 6-phosphate in the cytosol. Phosphomannomutase (EC 5.4.2.8), encoded by WP_053331739.1.
- 2-Oxobutanoate + CoA + Ferredoxin (oxidized form 4:2) <-> CO2 + H+ + Propanoyl-CoA + Ferredoxin (reduced form 4:2) in the cytosol. Pyruvate synthase, no gene assigned.
- 4-Methyl-2-oxopentanoate + CoA + Ferredoxin (oxidized form 4:2) <-> CO2 + H+ + Isovaleryl-CoA + Ferredoxin (reduced form 4:2) in the cytosol. 4-methyl-2-oxopentaoate dehydrogenase (ferredoxin), no gene assigned.
- H2O + Oxaloacetate + Propanoyl-CoA -> 2-Methylcitrate + CoA + H+ in the cytosol. 2-methylcitrate synthase (EC 2.3.3.5), encoded by WP_041018243.1.
- 2-Methylcitrate -> Cis-2-Methylaconitate + H2O in the cytosol. 2-methylcitrate dehydratase (EC 4.2.1.79), encoded by WP_041018242.1.
- Cis-2-Methylaconitate + H2O <-> Methylisocitrate in the cytosol. 2-methylisocitrate dehydratase (EC 4.2.1.99), encoded by WP_041016765.1.
- Methylisocitrate <-> Pyruvate + Succinate in the cytosol. Methylisocitrate lyase (EC 4.1.3.30), encoded by WP_041018244.1.
- Phosphate + Propanoyl-CoA -> CoA + Propanoyl phosphate in the cytosol. Phosphate acetyltransferase (EC 2.3.1.8), no gene assigned.
- ADP + Propanoyl phosphate <-> ATP + Propionate (n-C3:0) in the cytosol. Propionate kinase (EC 2.7.2.15), encoded by WP_041016957.1.
- ATP + CoA + Propionate (n-C3:0) -> ADP + Phosphate + Propanoyl-CoA in the cytosol. Acetate-CoA ligase (ADP-forming) (EC 6.2.1.13), encoded by WP_041016882.1.
- UDPglucose <-> UDPgalactose in the cytosol. UDPglucose 4-epimerase (EC 5.1.3.2), encoded by WP_041016498.1 or WP_041017010.1 or WP_041017898.1 or WP_041017899.1.
- H2O + Uridine -> D-Ribose + Uracil in the cytosol. Uridine hydrolase (EC 3.2.2.3), encoded by WP_053332044.1.
- D-Xylose <-> D-Xylulose in the cytosol. Xylose isomerase (EC 5.3.1.5), encoded by WP_041016984.1.
- ATP + D-Xylulose -> ADP + H+ + D-Xylulose 5-phosphate in the cytosol. Xylulokinase (EC 2.7.1.17), encoded by WP_053331728.1.